Lipoprotein biosynthesis (N-acyl transfer) in Legionella lansingensis

Class: Protein modification. Proteins placed by automatic annotation (unreviewed entries).

Member: apolipoprotein N-acyltransferase (EC 2.3.1.269). Genes: cutE (Llan_1855, A0A0W0VK11)
  N-terminal S-1,2-diacyl-sn-glyceryl-L-cysteinyl-[lipoprotein] + a glycerophospholipid = N-acyl-S-1,2-diacyl-sn-glyceryl-L-cysteinyl-[lipoprotein] + a 2-acyl-sn-glycero-3-phospholipid + H(+) [RHEA:48228]
